# Photosynthesis > photophosphorylation > photosystem II > photosynthetic acclimation > non-photochemical quenching (NPQ) > qH-type antenna quenching

Organism: Beta vulgaris subsp. vulgaris
Source: MapMan bin assignment (MapMan store resource 534)

Photosynthesis > photophosphorylation > photosystem II > photosynthetic acclimation > non-photochemical quenching (NPQ) > qH-type antenna quenching > regulatory protein (LCNP) (1):
bv4_080700_zksa

Photosynthesis > photophosphorylation > photosystem II > photosynthetic acclimation > non-photochemical quenching (NPQ) > qH-type antenna quenching > regulatory protein (SOQ1) (1):
bv4_080380_fmwo

Photosynthesis > photophosphorylation > photosystem II > photosynthetic acclimation > non-photochemical quenching (NPQ) > qH-type antenna quenching > regulatory protein (ROQH1) (1):
bv4_073450_qmna

Identifier: 1.1.1.5.3.2
Parent bin: Photosynthesis > photophosphorylation > photosystem II > photosynthetic acclimation > non-photochemical quenching (NPQ)
Child terms with annotated genes: Photosynthesis > photophosphorylation > photosystem II > photosynthetic acclimation > non-photochemical quenching (NPQ) > qH-type antenna quenching > regulatory protein (LCNP) (1); Photosynthesis > photophosphorylation > photosystem II > photosynthetic acclimation > non-photochemical quenching (NPQ) > qH-type antenna quenching > regulatory protein (SOQ1) (1); Photosynthesis > photophosphorylation > photosystem II > photosynthetic acclimation > non-photochemical quenching (NPQ) > qH-type antenna quenching > regulatory protein (ROQH1) (1)
